A KEGG organism pathway
Organism: Pimelobacter simplex (Prokaryotes > Bacteria > Actinomycetota > Pimelobacter)
Derived from the reference map by orthology, which does not show that the pathway is active here.

Reactions
  Phosphatidate => CDP-diacylglycerol. CTP + Phosphatidate <=> Diphosphate + CDP-diacylglycerol (R01799, EC 2.7.7.41). Catalysed by phosphatidate cytidylyltransferase: KR76_18145.
  1,2-Diacyl-sn-glycerol => Phosphatidate. ATP + 1,2-Diacyl-sn-glycerol <=> ADP + Phosphatidate (R02240, EC 2.7.1.107). Catalysed by diacylglycerol kinase (ATP): KR76_13450.
  sn-Glycerol 3-phosphate <=> Glycerone phosphate. sn-Glycerol 3-phosphate + NAD+ <=> Glycerone phosphate + NADH + H+ (R00842, EC 1.1.1.94). Catalysed by glycerol-3-phosphate dehydrogenase (NAD(P)+): KR76_18425.
  sn-Glycerol 3-phosphate <=> Glycerone phosphate. sn-Glycerol 3-phosphate + NADP+ <=> Glycerone phosphate + NADPH + H+ (R00844, EC 1.1.1.94). Catalysed by glycerol-3-phosphate dehydrogenase (NAD(P)+): KR76_18425.
  sn-Glycerol 3-phosphate => CDP-glycerol. CTP + sn-Glycerol 3-phosphate <=> Diphosphate + CDP-glycerol (R00856, EC 2.7.7.39). Catalysed by glycerol-3-phosphate cytidylyltransferase: KR76_22615.
  Ethanolamine <=> Acetaldehyde. Ethanolamine <=> Acetaldehyde + Ammonia (R00749, EC 4.3.1.7). Catalysed by ethanolamine ammonia-lyase large subunit: KR76_23260; ethanolamine ammonia-lyase small subunit: KR76_23265.
  CDP-diacylglycerol + Phosphatidylglycerol => Cardiolipin. Phosphatidylglycerol + CDP-diacylglycerol <=> Cardiolipin + CMP (R02030, EC 2.7.8.41). Catalysed by cardiolipin synthase (CMP-forming): KR76_12820.
  Phosphatidylglycerol => Cardiolipin. 2 Phosphatidylglycerol <=> Cardiolipin + Glycerol (R07390, EC 2.7.8.-). Catalysed by cardiolipin synthase A/B: KR76_09760.

This pathway is Glycerophospholipid metabolism - Pimelobacter simplex.
KEGG pathway psim00564
Class: Metabolism > Lipid metabolism
